# Sphingolipid metabolism - Leishmania infantum
KEGG pathway lif00600
Organism: Leishmania infantum (Eukaryotes > Protists > Euglenozoa > Kinetoplasts)
Genes are placed on KEGG's reference pathway by orthology. The organism may not use every step.
Class: Metabolism > Lipid metabolism

## Sphingosine biosynthesis (module M00099, partly present)
1. Palmitoyl-CoA => 3-Dehydrosphinganine. Palmitoyl-CoA + L-Serine <=> 3-Dehydrosphinganine + CoA + CO2 (R01281, EC 2.3.1.50). Catalysed by serine palmitoyltransferase: LINJ_34_3530, LINJ_35_0320.
2. 3-Dehydrosphinganine => Sphinganine. Sphinganine + NADP+ <=> 3-Dehydrosphinganine + NADPH + H+ (R02978, EC 1.1.1.102). Catalysed by 3-dehydrosphinganine reductase: LINJ_35_0330.
3. Sphinganine => Dihydroceramide. Reaction R06517. No gene is listed for this step.
4. Dihydroceramide => N-Acylsphingosine. Dihydroceramide + 2 Ferrocytochrome b5 + Oxygen + 2 H+ <=> N-Acylsphingosine + 2 Ferricytochrome b5 + 2 H2O (R06519, EC 1.14.19.17). Catalysed by sphingolipid 4-desaturase/C4-monooxygenase: LINJ_26_1680.
5. N-Acylsphingosine => Sphingosine. Reaction R01494. No gene is listed for this step.

## Further reactions
- Sphingosine 1-phosphate => Ethanolamine phosphate. Sphingosine 1-phosphate <=> Ethanolamine phosphate + Hexadecenal (R06516, EC 4.1.2.27). Catalysed by sphinganine-1-phosphate aldolase: SPL (LINJ_30_2360).
- Sphinganine 1-phosphate => Ethanolamine phosphate. Sphinganine 1-phosphate <=> Ethanolamine phosphate + Hexadecanal (R02464, EC 4.1.2.27). Catalysed by sphinganine-1-phosphate aldolase: SPL.
- Sphinganine 1-phosphate => Sphinganine. Sphinganine 1-phosphate + H2O <=> Sphinganine + Orthophosphate (R06520, EC 3.1.3.4). Catalysed by phospholipid phosphatase: LINJ_18_0440.
- Ceramide 1-phosphate => N-Acylsphingosine. Ceramide 1-phosphate + H2O <=> N-Acylsphingosine + Orthophosphate (R06522, EC 3.1.3.4). Catalysed by phospholipid phosphatase: LINJ_18_0440.
- N-Acylsphingosine <=> Sphingomyelin. N-Acylsphingosine + Phosphatidylcholine <=> Sphingomyelin + 1,2-Diacyl-sn-glycerol (R08969, EC 2.7.8.27). Catalysed by sphingomyelin synthase / ceramide phosphoethanolamine synthase / phosphatidylethanolamine phospholipase C: LINJ_35_5030.
- N-Acylsphingosine => Ceramide phosphoethanolamine. Phosphatidylethanolamine + N-Acylsphingosine <=> Ceramide phosphoethanolamine + 1,2-Diacyl-sn-glycerol (R13541, EC 2.7.8.48). Catalysed by sphingomyelin synthase / ceramide phosphoethanolamine synthase / phosphatidylethanolamine phospholipase C: LINJ_35_5030.
- Sphingosine 1-phosphate => Sphingosine. Sphingosine 1-phosphate + H2O <=> Sphingosine + Orthophosphate (R06521, EC 3.1.3.4). Catalysed by phospholipid phosphatase: LINJ_18_0440.
